MapMan bin: Protein biosynthesis > translation initiation > eIF2A-eIF5B initiator tRNA carrier complex > Met-tRNA positioning component eIF5B
Species: Capsicum annuum
Database: MapMan bin assignment (PLAZA 5.0)
Identifier: 17.4.3.2
Parent bin: Protein biosynthesis > translation initiation > eIF2A-eIF5B initiator tRNA carrier complex

Genes assigned to this bin (1):
- CAN.G1025.5
